Secondary metabolism > betaines > glycinebetaine biosynthesis > choline monooxygenase
Carica papaya, MapMan bin assignment (PLAZA 5.0)

Identifier: 9.3.1.1
Parent bin: Secondary metabolism > betaines > glycinebetaine biosynthesis

Genes assigned to this bin (1):
- Cpa.g.sc115.63
